MapMan bin: Protein biosynthesis > ribosome biogenesis > small ribosomal subunit (SSU) > SSU proteome > component uS14
Species: Arabidopsis thaliana
Database: MapMan bin assignment (MapMan store resource 532)
Identifier: 17.1.3.1.19
Parent bin: Protein biosynthesis > ribosome biogenesis > small ribosomal subunit (SSU) > SSU proteome

Genes assigned to this bin (3):
- AT4G33865 (Ribosomal protein S14p/S29e family protein)
- AT3G44010 (Ribosomal protein S14p/S29e family protein)
- AT3G43980 (Ribosomal protein S14p/S29e family protein)
